Peptidoglycan biosynthesis in Rodentibacter mrazii

Class: Cell wall biogenesis. Proteins placed by automatic annotation (unreviewed entries).

Member: D-alanine--D-alanine ligase (EC 6.3.2.4). Genes: ddl (BKK47_06020, A0A1V3IGK9)
  2 D-alanine + ATP = D-alanyl-D-alanine + ADP + phosphate + H(+) [RHEA:11224]
Member: UDP-N-acetylmuramate dehydrogenase (EC 1.3.1.98). Genes: murB (BKK47_03515, A0A1V3IHL2)
  UDP-N-acetyl-alpha-D-muramate + NADP(+) = UDP-N-acetyl-3-O-(1-carboxyvinyl)-alpha-D-glucosamine + NADPH + H(+) [RHEA:12248]
Member: glutamate racemase (EC 5.1.1.3). Genes: murI (BKK47_01365, A0A1V3IIR2)
  L-glutamate = D-glutamate [RHEA:12813]
Member: UDP-N-acetylmuramoyl-L-alanine--D-glutamate ligase (EC 6.3.2.9). Genes: murD (BKK47_06040, A0A1V3IFM1)
  UDP-N-acetyl-alpha-D-muramoyl-L-alanine + D-glutamate + ATP = UDP-N-acetyl-alpha-D-muramoyl-L-alanyl-D-glutamate + ADP + phosphate + H(+) [RHEA:16429]
Member: UDP-N-acetylglucosamine 1-carboxyvinyltransferase (EC 2.5.1.7). Genes: murA (BKK47_02005, A0A1V3IJE6)
  phosphoenolpyruvate + UDP-N-acetyl-alpha-D-glucosamine = UDP-N-acetyl-3-O-(1-carboxyvinyl)-alpha-D-glucosamine + phosphate [RHEA:18681]
Member: UDP-N-acetylmuramate--L-alanine ligase (EC 6.3.2.8). Genes: murC (BKK47_06025, A0A1V3IFL4)
  UDP-N-acetyl-alpha-D-muramate + L-alanine + ATP = UDP-N-acetyl-alpha-D-muramoyl-L-alanine + ADP + phosphate + H(+) [RHEA:23372]
Member: UDP-N-acetylmuramoyl-L-alanyl-D-glutamate--2,6-diaminopimelate ligase (EC 6.3.2.13). Genes: murE (BKK47_06055, A0A1V3IFU2)
  UDP-N-acetyl-alpha-D-muramoyl-L-alanyl-D-glutamate + meso-2,6-diaminopimelate + ATP = UDP-N-acetyl-alpha-D-muramoyl-L-alanyl-gamma-D-glutamyl-meso-2,6-diaminopimelate + ADP + phosphate + H(+) [RHEA:23676]
Member: peptidoglycan glycosyltransferase (EC 2.4.99.28). Genes: BKK47_10585 (A0A1V3ICF6), mtgA (BKK47_10010, A0A1V3IDU8), ftsW (BKK47_06035, A0A1V3IFN3), BKK47_03635 (A0A1V3IHM3), mrdB (BKK47_01175, A0A1V3IK54)
  [GlcNAc-(1->4)-Mur2Ac(oyl-L-Ala-gamma-D-Glu-L-Lys-D-Ala-D-Ala)](n)-di-trans,octa-cis-undecaprenyl diphosphate + beta-D-GlcNAc-(1->4)-Mur2Ac(oyl-L-Ala-gamma-D-Glu-L-Lys-D-Ala-D-Ala)-di-trans,octa-cis-undecaprenyl diphosphate = [GlcNAc-(1->4)-Mur2Ac(oyl-L-Ala-gamma-D-Glu-L-Lys-D-Ala-D-Ala)](n+1)-di-trans,octa-cis-undecaprenyl diphosphate + di-trans,octa-cis-undecaprenyl diphosphate + H(+) [RHEA:23708]
Member: UDP-N-acetylmuramoyl-tripeptide--D-alanyl-D-alanine ligase (EC 6.3.2.10). Genes: murF (BKK47_06050, A0A1V3IGB8)
  D-alanyl-D-alanine + UDP-N-acetyl-alpha-D-muramoyl-L-alanyl-gamma-D-glutamyl-meso-2,6-diaminopimelate + ATP = UDP-N-acetyl-alpha-D-muramoyl-L-alanyl-gamma-D-glutamyl-meso-2,6-diaminopimeloyl-D-alanyl-D-alanine + ADP + phosphate + H(+) [RHEA:28374]
Member: phospho-N-acetylmuramoyl-pentapeptide-transferase (EC 2.7.8.13). Genes: mraY (BKK47_06045, A0A1V3IGQ5)
  UDP-N-acetyl-alpha-D-muramoyl-L-alanyl-gamma-D-glutamyl-meso-2,6-diaminopimeloyl-D-alanyl-D-alanine + di-trans,octa-cis-undecaprenyl phosphate = di-trans,octa-cis-undecaprenyl diphospho-N-acetyl-alpha-D-muramoyl-L-alanyl-D-glutamyl-meso-2,6-diaminopimeloyl-D-alanyl-D-alanine + UMP [RHEA:28386]
Member: undecaprenyldiphospho-muramoylpentapeptide beta-N-acetylglucosaminyltransferase (EC 2.4.1.227). Genes: murG (BKK47_06030, A0A1V3IG10)
  di-trans,octa-cis-undecaprenyl diphospho-N-acetyl-alpha-D-muramoyl-L-alanyl-D-glutamyl-meso-2,6-diaminopimeloyl-D-alanyl-D-alanine + UDP-N-acetyl-alpha-D-glucosamine = di-trans,octa-cis-undecaprenyl diphospho-[N-acetyl-alpha-D-glucosaminyl-(1->4)]-N-acetyl-alpha-D-muramoyl-L-alanyl-D-glutamyl-meso-2,6-diaminopimeloyl-D-alanyl-D-alanine + UDP + H(+) [RHEA:31227]
Other members. Genes: BKK47_09060 (A0A1V3IEA9), murJ (BKK47_07415, A0A1V3IER3), ftsI (BKK47_06060, A0A1V3IFN0), BKK47_05095 (A0A1V3IGP7), BKK47_01185 (A0A1V3IJ70), mrdA (BKK47_01170, A0A1V3IJD0)
